Organism: Beta vulgaris subsp. vulgaris
Source: MapMan bin assignment (MapMan store resource 534)

Genes assigned to this bin (3):
- bv6_133360_usrk
- bv6_137410_jqmj
- bv8_196610_tghy

MapMan bin: Vesicle trafficking > anterograde trafficking > vacuolar protein sorting > regulatory protein (COV1)
Identifier: 22.1.4.3
Parent bin: Vesicle trafficking > anterograde trafficking > vacuolar protein sorting
